(R)-pantothenate biosynthesis in Nonlabens xylanidelens

Class: Cofactor biosynthesis. Proteins placed by automatic annotation (unreviewed entries).

Sub-pathway: (R)-pantoate from 3-methyl-2-oxobutanoate
Step 1 of 2: 3-methyl-2-oxobutanoate hydroxymethyltransferase (EC 2.1.2.11). Genes: panB (LY01_01204, A0A2S6IN10)
  (6R)-5,10-methylene-5,6,7,8-tetrahydrofolate + 3-methyl-2-oxobutanoate + H2O = 2-dehydropantoate + (6S)-5,6,7,8-tetrahydrofolate [RHEA:11824]

Sub-pathway: beta-alanine from L-aspartate
Step 1 of 1: aspartate 1-decarboxylase (EC 4.1.1.11). Genes: panD (LY01_00299, A0A2S6IQG0)
  L-aspartate + H(+) = beta-alanine + CO2 [RHEA:19497]

Sub-pathway: (R)-pantothenate from (R)-pantoate and beta-alanine
Step 1 of 1: pantoate--beta-alanine ligase (AMP-forming) (EC 6.3.2.1). Genes: panC (LY01_00298, A0A2S6IQJ6)
  (R)-pantoate + beta-alanine + ATP = (R)-pantothenate + AMP + diphosphate + H(+) [RHEA:10912]
